Organism: Streptococcus penaeicida. Proteins placed by automatic annotation (unreviewed entries).

Sub-pathway: FAD from FMN
Step 1 of 1: FAD synthase (EC 2.7.7.2); riboflavin kinase (EC 2.7.1.26). Genes: AT575_03825 (A0A2N8LCX0)
  FMN + ATP + H(+) = FAD + diphosphate [RHEA:17237]
  riboflavin + ATP = FMN + ADP + H(+) [RHEA:14357]

Pathway: FAD biosynthesis (cofactor biosynthesis) in Streptococcus penaeicida.
